Organism: Bacteroides oleiciplenus YIT 12058. Proteins placed by automatic annotation (unreviewed entries).

Sub-pathway: XMP from xanthine
Step 1 of 1: xanthine phosphoribosyltransferase (EC 2.4.2.22). Genes: xpt (HMPREF9447_00839, K9E5I4)
  XMP + diphosphate = xanthine + 5-phospho-alpha-D-ribose 1-diphosphate [RHEA:10800]

Pathway: XMP biosynthesis via salvage pathway (purine metabolism) in Bacteroides oleiciplenus YIT 12058.
